16S rRNA modification in Palleronia LCG004

Genome GCF_032931615.1 (Alphaproteobacteria); 12 of 16 orthologous groups present.

- RsmA, 16S rRNA A1518 and A1519 N6-dimethyltransferase RsmA/KsgA/DIM1 (COG0030; EC 2.1.1.182): RVY76_RS09065 (WP_317373557.1, 280 aa)
  adenosine(1518)/adenosine(1519) in 16S rRNA + 4 S-adenosyl-L-methionine = N(6)-dimethyladenosine(1518)/N(6)-dimethyladenosine(1519) in 16S rRNA + 4 S-adenosyl-L-homocysteine + 4 H(+)
- RsmB, 16S rRNA C967 or C1407 C5-methylase, RsmB/RsmF family (COG0144; EC 2.1.1.176): RVY76_RS05550 (WP_317376388.1, 396 aa), RVY76_RS10335 (WP_317373867.1, 425 aa)
  cytidine(967) in 16S rRNA + S-adenosyl-L-methionine = 5-methylcytidine(967) in 16S rRNA + S-adenosyl-L-homocysteine + H(+)
- RsmC, 16S rRNA G1207 or 23S rRNA G1835 methylase RsmC/RlmG (COG2813; EC 2.1.1.172;EC 2.1.1.174): RVY76_RS01075 (WP_317375223.1, 319 aa)
  guanosine(1207) in 16S rRNA + S-adenosyl-L-methionine = N(2)-methylguanosine(1207) in 16S rRNA + S-adenosyl-L-homocysteine + H(+); guanosine(1835) in 23S rRNA + S-adenosyl-L-methionine = N(2)-methylguanosine(1835) in 23S rRNA + S-adenosyl-L-homocysteine + H(+)
- RsmD, 16S rRNA G966 N2-methylase RsmD (COG0742; EC 2.1.1.171): RVY76_RS13520 (WP_317374680.1, 185 aa)
  guanosine(966) in 16S rRNA + S-adenosyl-L-methionine = N(2)-methylguanosine(966) in 16S rRNA + S-adenosyl-L-homocysteine + H(+)
- RsmE, 16S rRNA U1498 N3-methylase RsmE (COG1385; EC 2.1.1.193): RVY76_RS13655 (WP_317374721.1, 239 aa)
  uridine(1498) in 16S rRNA + S-adenosyl-L-methionine = N(3)-methyluridine(1498) in 16S rRNA + S-adenosyl-L-homocysteine + H(+)
- RsmG, 16S rRNA G527 N7-methylase RsmG (COG0357; EC 2.1.1.170): RVY76_RS13020 (WP_317374543.1, 204 aa)
  guanosine(527) in 16S rRNA + S-adenosyl-L-methionine = N(7)-methylguanosine(527) in 16S rRNA + S-adenosyl-L-homocysteine
- RmsH, 16S rRNA C1402 N4-methylase RsmH (COG0275; EC 2.1.1.199): RVY76_RS09750 (WP_317373699.1, 326 aa)
  cytidine(1402) in 16S rRNA + S-adenosyl-L-methionine = N(4)-methylcytidine(1402) in 16S rRNA + S-adenosyl-L-homocysteine + H(+)
- RsmI, 16S rRNA C1402 (ribose-2'-O) methylase RsmI (COG0313; EC 2.1.1.198): RVY76_RS03845 (WP_317375972.1, 284 aa)
  cytidine(1402) in 16S rRNA + S-adenosyl-L-methionine = 2'-O-methylcytidine(1402) in 16S rRNA + S-adenosyl-L-homocysteine + H(+)
- RimM, 16S rRNA maturation factor RimM (COG0806): RVY76_RS08320 (WP_317373416.1, 170 aa)
- RsuA, 16S rRNA U516 or 23S rRNA U2605 pseudouridylate synthase RsuA (COG1187; EC 5.4.99.19): RVY76_RS04715 (WP_317376209.1, 179 aa), RVY76_RS11235 (WP_317374094.1, 264 aa)
  uridine(516) in 16S rRNA = pseudouridine(516) in 16S rRNA
- YbeY, 16S rRNA maturation RNase YbeY (COG0319): RVY76_RS06335 (WP_317376542.1, 184 aa)
- RlmE, 16S rRNA U1369 methylase RlmE/FtsJ (COG0293): RVY76_RS01875 (WP_317375441.1, 240 aa)
Not found in this genome: IMP4 (COG2136), Nop10 (COG2260), Tsr3 (COG2042), GAR1 (COG3277)
